# Inositol phosphate metabolism - Sporomusa termitida
KEGG pathway sted00562
Organism: Sporomusa termitida (Prokaryotes > Bacteria > other Bacillota > Sporomusa)
The steps and any description are KEGG's general ones. This genome's genes are matched to them by orthology.
Class: Metabolism > Carbohydrate metabolism

## Reactions
  1D-myo-Inositol 3-phosphate => myo-Inositol. 1D-myo-Inositol 3-phosphate + H2O <=> myo-Inositol + Orthophosphate (R01187, EC 3.1.3.25). Catalysed by myo-inositol-1(or 4)-monophosphatase: SPTER_24540.
  1-Phosphatidyl-D-myo-inositol => Inositol 1-phosphate. 1-Phosphatidyl-D-myo-inositol + H2O <=> Inositol 1-phosphate + 1,2-Diacyl-sn-glycerol (R03332, EC 3.1.4.3). Catalysed by phospholipase C: SPTER_48320.
  Inositol 1-phosphate => myo-Inositol. Inositol 1-phosphate + H2O <=> myo-Inositol + Orthophosphate (R01185, EC 3.1.3.25). Catalysed by myo-inositol-1(or 4)-monophosphatase: SPTER_24540.
  Glycerone phosphate => D-Glyceraldehyde 3-phosphate. D-Glyceraldehyde 3-phosphate <=> Glycerone phosphate (R01015, EC 5.3.1.1). Catalysed by triosephosphate isomerase (TIM): tpiA (SPTER_33070).
  myo-Inositol 4-phosphate => myo-Inositol. myo-Inositol 4-phosphate + H2O <=> myo-Inositol + Orthophosphate (R01186, EC 3.1.3.25). Catalysed by myo-inositol-1(or 4)-monophosphatase: SPTER_24540.
